# Protein modification > lipidation > glycophosphatidylinositol (GPI) anchor addition > GPI pre-assembly > GPI N-acetylglucosamine transferase complex > component PIG-Q

Organism: Daucus carota
Source: MapMan bin assignment (PLAZA 5.0)

Genes assigned to this bin (1):
- DCAR_002883

Identifier: 18.3.4.1.1.5
Parent bin: Protein modification > lipidation > glycophosphatidylinositol (GPI) anchor addition > GPI pre-assembly > GPI N-acetylglucosamine transferase complex
